Regulon: gene23544-v1.0-hybrid targets
Species: Fragaria vesca
Database: PlantRegMap
Method: promoter motif matches that lie in conserved elements or pass the FunTFBS conservation filter

Targets with a functional binding site (FunTFBS) (4):
gene03625-v1.0-hybrid, gene08180-v1.0-hybrid, gene25766-v1.0-hybrid, gene28248-v1.0-hybrid

Targets with a motif in a conserved element (48):
gene05342-v1.0-hybrid, gene27075-v1.0-hybrid, gene16178-v1.0-hybrid, gene01174-v1.0-hybrid, gene21568-v1.0-hybrid, gene28246-v1.0-hybrid, gene31149-v1.0-hybrid, gene31175-v1.0-hybrid, gene25651-v1.0-hybrid, gene26638-v1.0-hybrid, gene24211-v1.0-hybrid, gene12682-v1.0-hybrid, gene26038-v1.0-hybrid, gene01344-v1.0-hybrid, gene21569-v1.0-hybrid, gene14604-v1.0-hybrid, gene28587-v1.0-hybrid, gene28193-v1.0-hybrid, gene31598-v1.0-hybrid, gene25413-v1.0-hybrid, gene22809-v1.0-hybrid, gene10686-v1.0-hybrid, gene27587-v1.0-hybrid, gene09063-v1.0-hybrid, gene00728-v1.0-hybrid,
gene16485-v1.0-hybrid, gene16185-v1.0-hybrid, gene31645-v1.0-hybrid, gene04289-v1.0-hybrid, gene16317-v1.0-hybrid, gene18861-v1.0-hybrid, gene26599-v1.0-hybrid, gene26330-v1.0-hybrid, gene02458-v1.0-hybrid, gene27493-v1.0-hybrid, gene01878-v1.0-hybrid, gene20869-v1.0-hybrid, gene08648-v1.0-hybrid, gene00119-v1.0-hybrid, gene20065-v1.0-hybrid, gene23646-v1.0-hybrid, gene17486-v1.0-hybrid, gene23303-v1.0-hybrid, gene03622-v1.0-hybrid, gene14442-v1.0-hybrid, gene12308-v1.0-hybrid, gene24657-v1.0-hybrid, gene11640-v1.0-hybrid
